One carbon pool by folate - Podospora anserina
KEGG pathway pan00670
Organism: Podospora anserina (Eukaryotes > Fungi > Ascomycetes > Sordariomycetes)
Projected from a reference pathway through KEGG orthologs, so not all of it need apply to this organism.
Class: Metabolism > Metabolism of cofactors and vitamins

## C1-unit interconversion, eukaryotes (module M00141, complete in this genome)
Step 1: Tetrahydrofolate <=> 5,10-Methylenetetrahydrofolate. 5,10-Methylenetetrahydrofolate + Glycine + H2O <=> Tetrahydrofolate + L-Serine (R00945, EC 2.1.2.1). Catalysed by glycine hydroxymethyltransferase: PODANSg1739, PODANSg674.
Step 2: 5,10-Methylenetetrahydrofolate <=> 5,10-Methenyltetrahydrofolate. 5,10-Methylenetetrahydrofolate + NADP+ <=> 5,10-Methenyltetrahydrofolate + NADPH (R01220, EC 1.5.1.5). Catalysed by methylenetetrahydrofolate dehydrogenase (NADP+) / methenyltetrahydrofolate cyclohydrolase / formyltetrahydrofolate synthetase: PODANSg944. Alternatively: 5,10-Methylenetetrahydrofolate + NAD+ <=> 5,10-Methenyltetrahydrofolate + NADH (R01218, EC 1.5.1.15). Catalysed by methylenetetrahydrofolate dehydrogenase (NAD+): PODANSg4157.
Step 3: 5,10-Methenyltetrahydrofolate <=> 10-Formyltetrahydrofolate. 5,10-Methenyltetrahydrofolate + H2O <=> 10-Formyltetrahydrofolate + H+ (R01655, EC 3.5.4.9). Catalysed by methylenetetrahydrofolate dehydrogenase (NADP+) / methenyltetrahydrofolate cyclohydrolase / formyltetrahydrofolate synthetase: PODANSg944.
Step 4: 10-Formyltetrahydrofolate <=> Tetrahydrofolate. Tetrahydrofolate + Formate + ATP <=> ADP + Orthophosphate + 10-Formyltetrahydrofolate (R00943, EC 6.3.4.3). Catalysed by methylenetetrahydrofolate dehydrogenase (NADP+) / methenyltetrahydrofolate cyclohydrolase / formyltetrahydrofolate synthetase: PODANSg944.

## Further reactions
* Tetrahydrofolate <=> 5,10-Methylenetetrahydrofolate. [Protein]-S8-aminomethyldihydrolipoyllysine + Tetrahydrofolate <=> Dihydrolipoylprotein + 5,10-Methylenetetrahydrofolate + Ammonia (R04125, EC 2.1.2.10). Catalysed by glycine cleavage system T protein (aminomethyltransferase): PODANSg2101.
* 5,10-Methylenetetrahydrofolate => 5-Methyltetrahydrofolate. 5-Methyltetrahydrofolate + NADP+ <=> 5,10-Methylenetetrahydrofolate + NADPH + H+ (R01224, EC 1.5.1.53). Catalysed by methylenetetrahydrofolate reductase (NADPH): PODANSg7263, PODANSg8765.
* 5,10-Methylenetetrahydrofolate <=> Dihydrofolate. dUMP + 5,10-Methylenetetrahydrofolate <=> Dihydrofolate + dTMP (R02101, EC 2.1.1.45). Catalysed by thymidylate synthase: PODANSg1170.
* Dihydrofolate <=> Tetrahydrofolate. Tetrahydrofolate + NAD+ <=> Dihydrofolate + NADH + H+ (R00936, EC 1.5.1.3). Catalysed by dihydrofolate reductase: PODANSg5354.
* Dihydrofolate <=> Tetrahydrofolate. Tetrahydrofolate + NADP+ <=> Dihydrofolate + NADPH + H+ (R00939, EC 1.5.1.3). Catalysed by dihydrofolate reductase: PODANSg5354.
* 5,10-Methenyltetrahydrofolate => Folinic acid. Folinic acid <=> 5,10-Methenyltetrahydrofolate + H2O (R02300, EC 2.1.2.10). Catalysed by glycine cleavage system T protein (aminomethyltransferase): PODANSg2101.
* Folinic acid => 5,10-Methenyltetrahydrofolate. ATP + Folinic acid + H+ <=> ADP + Orthophosphate + 5,10-Methenyltetrahydrofolate (R02301, EC 6.3.3.2). Catalysed by 5-formyltetrahydrofolate cyclo-ligase: PODANSg3652.
* 5,10-Methenyltetrahydrofolate => Tetrahydrofolate. 5'-Phosphoribosylglycinamide + 5,10-Methenyltetrahydrofolate + H2O <=> 5'-Phosphoribosyl-N-formylglycinamide + Tetrahydrofolate (R04326, EC 2.1.2.2). Catalysed by phosphoribosylglycinamide formyltransferase: PODANSg8669.
* 10-Formyltetrahydrofolate => Tetrahydrofolate. 10-Formyltetrahydrofolate + H2O <=> Formate + Tetrahydrofolate (R00944, EC 3.5.1.10). Catalysed by formyltetrahydrofolate deformylase: PODANS72p321.
* 10-Formyltetrahydrofolate => Tetrahydrofolate. L-Methionyl-tRNA + 10-Formyltetrahydrofolate <=> Tetrahydrofolate + N-Formylmethionyl-tRNA (R03940, EC 2.1.2.9). Catalysed by methionyl-tRNA formyltransferase: PODANSg8860.
* 10-Formyltetrahydrofolate <=> Tetrahydrofolate. 10-Formyltetrahydrofolate + 5'-Phosphoribosylglycinamide <=> Tetrahydrofolate + 5'-Phosphoribosyl-N-formylglycinamide (R04325, EC 2.1.2.2). Catalysed by phosphoribosylglycinamide formyltransferase: PODANSg8669.
* 10-Formyltetrahydrofolate <=> Tetrahydrofolate. 10-Formyltetrahydrofolate + 1-(5'-Phosphoribosyl)-5-amino-4-imidazolecarboxamide <=> Tetrahydrofolate + 1-(5'-Phosphoribosyl)-5-formamido-4-imidazolecarboxamide (R04560, EC 2.1.2.3). Catalysed by phosphoribosylaminoimidazolecarboxamide formyltransferase / IMP cyclohydrolase: PODANSg5626.
* Folate => Tetrahydrofolate. Tetrahydrofolate + 2 NAD+ <=> Folate + 2 NADH + 2 H+ (R00937, EC 1.5.1.3). Catalysed by dihydrofolate reductase: PODANSg5354.
* Folate => Tetrahydrofolate. Tetrahydrofolate + 2 NADP+ <=> Folate + 2 NADPH + 2 H+ (R00940, EC 1.5.1.3). Catalysed by dihydrofolate reductase: PODANSg5354.
* Folate <=> Dihydrofolate. Dihydrofolate + NAD+ <=> Folate + NADH + H+ (R02235, EC 1.5.1.3). Catalysed by dihydrofolate reductase: PODANSg5354.
* Folate <=> Dihydrofolate. Dihydrofolate + NADP+ <=> Folate + NADPH + H+ (R02236, EC 1.5.1.3). Catalysed by dihydrofolate reductase: PODANSg5354.

## Modules complete in this genome
* Methionine degradation (M00035)
* C1-unit interconversion, eukaryotes (M00141)
* Cysteine biosynthesis, homocysteine + serine => cysteine (M00338)
* Glycine cleavage system (M00621)
